A KEGG organism pathway
Organism: Microbulbifer pacificus (Prokaryotes > Bacteria > other Gammaproteobacteria > Microbulbifer)
The steps and any description are KEGG's general ones. This genome's genes are matched to them by orthology.

Genes
- hfq (R5R33_08355): RNA chaperone Hfq [K03666]
- trpE (R5R33_07480): anthranilate synthase component I [K01657; EC 4.1.3.27]
- R5R33_07470: aminodeoxychorismate/anthranilate synthase component II [K01658; EC 4.1.3.27]
- R5R33_00930: 3-deoxy-7-phosphoheptulonate synthase [K01626; EC 2.5.1.54]
- R5R33_01445: 3-deoxy-7-phosphoheptulonate synthase class II [K01626; EC 2.5.1.54]
- R5R33_07745: ABC transporter substrate-binding protein [K01999]
- R5R33_07970: pectate lyase [K01728; EC 4.2.2.2]
- R5R33_15690: AMP-binding protein [K01897; EC 6.2.1.3]
- R5R33_16305: AMP-binding protein [K01897; EC 6.2.1.3]
- R5R33_16575: AMP-binding protein [K01897; EC 6.2.1.3]
- crp (R5R33_07440): cAMP-activated global transcriptional regulator CRP [K10914]
- R5R33_00380: Crp/Fnr family transcriptional regulator [K10914]
- R5R33_05775: cyclic nucleotide-binding domain-containing protein [K10914]
- ribA (R5R33_12490): GTP cyclohydrolase II [K01497; EC 3.5.4.25]
- ribD (R5R33_12450): bifunctional diaminohydroxyphosphoribosylaminopyrimidine deaminase/5-amino-6-(5-phosphoribosylamino)uracil reductase RibD [K11752; EC 3.5.4.26, 1.1.1.193]
- yidC (R5R33_09495): membrane protein insertase YidC [K03217]
- R5R33_09955: S8 family peptidase [K14645; EC 3.4.21.-]
- R5R33_11510: S8 family serine peptidase [K14645; EC 3.4.21.-]
- secE (R5R33_06480): preprotein translocase subunit SecE [K03073]
- secG (R5R33_13285): preprotein translocase subunit SecG [K03075]
- secY (R5R33_06310): preprotein translocase subunit SecY [K03076]
- yajC (R5R33_00715): preprotein translocase subunit YajC [K03210]
- secA (R5R33_04680): preprotein translocase subunit SecA [K03070; EC 7.4.2.8]
- ftsY (R5R33_10050): signal recognition particle-docking protein FtsY [K03110]
- secB (R5R33_10865): protein-export chaperone SecB [K03071]
- ffh (R5R33_03465): signal recognition particle protein [K03106; EC 3.6.5.4]

The pathway described above: Quorum sensing - Microbulbifer pacificus
KEGG pathway mpaf02024
Class: Cellular Processes > Cellular community - prokaryotes

Quorum sensing (QS) is a regulatory system that allows bacteria to share information about cell density and adjust gene expression accordingly. All QS bacteria produce and release chemical signal molecules called autoinducers (AIs) that increase in concentration as a function of cell density. The most commonly studied AIs belong to one of the following three categories: acylated homoserine lactones, also referred to as AI-1, used by Gram-negative bacteria; peptide signals, used by Gram-positive bacteria; and AI-2, used by both Gram-negative and Gram-positive bacteria. QS can be divided into at least 4 steps: production of AIs by the bacterial cell; release of AIs, either actively or passively, into the surrounding environment; recognition of AIs by specific receptors; and leading to changes in gene regulation once they exceed a threshold concentration. The processes controlled by QS include virulence, competence, conjugation, antibiotic production, motility, sporulation, and biofilm formation.
